Organism: Oryza sativa ssp. indica
Source: MapMan bin assignment (PLAZA 5.0)

Genes assigned to this bin (2):
- OsR498G0306814500.01
- OsR498G0511264900.01

MapMan bin: Lipid metabolism > sphingolipid biosynthesis > glycosylinositol phosphorylceramide (GIPC) biosynthesis > GIPC N-acetylglucosamine transferase (GINT1)
Identifier: 5.4.14.4
Parent bin: Lipid metabolism > sphingolipid biosynthesis > glycosylinositol phosphorylceramide (GIPC) biosynthesis
